Nucleotide excision repair - Corynebacterium freneyi
KEGG pathway cfy03420
Organism: Corynebacterium freneyi (Prokaryotes > Bacteria > Actinomycetota > Corynebacterium)
Projected from a reference pathway through KEGG orthologs, so not all of it need apply to this organism.
Class: Genetic Information Processing > Replication and repair

Nucleotide excision repair (NER) is a mechanism to recognize and repair bulky DNA damage caused by compounds, environmental carcinogens, and exposure to UV-light. In humans hereditary defects in the NER pathway are linked to at least three diseases: xeroderma pigmentosum (XP), Cockayne syndrome (CS), and trichothiodystrophy (TTD). The repair of damaged DNA involves at least 30 polypeptides within two different sub-pathways of NER known as transcription-coupled repair (TCR-NER) and global genome repair (GGR-NER). TCR refers to the expedited repair of lesions located in the actively transcribed strand of genes by RNA polymerase II (RNAP II). In GGR-NER the first step of damage recognition involves XPC-hHR23B complex together with XPE complex (in prokaryotes, uvrAB complex). The following steps of GGR-NER and TCR-NER are similar.

Genes
* mfd (I6L56_05415): transcription-repair coupling factor [K03723; EC 5.6.2.4]
* uvrA (I6L56_03440): excinuclease ABC subunit UvrA [K03701]
* uvrB (I6L56_03465): excinuclease ABC subunit UvrB [K03702]
* uvrC (I6L56_02485): excinuclease ABC subunit UvrC [K03703]
* pcrA (I6L56_10750): DNA helicase PcrA [K03657; EC 5.6.2.4]
* I6L56_11155: ATP-dependent helicase [K03657; EC 5.6.2.4]
* I6L56_11165: ATP-dependent DNA helicase UvrD2 [K03657; EC 5.6.2.4]
* polA (I6L56_03520): DNA polymerase I [K02335; EC 2.7.7.7]
* ligA (I6L56_00675): NAD-dependent DNA ligase LigA [K01972; EC 6.5.1.2]
* I6L56_06435: DEAD/DEAH box helicase [K10843; EC 5.6.2.4]
